Organism: Pseudescherichia vulneris NBRC 102420. Proteins placed by automatic annotation (unreviewed entries).

Other members. Genes: nirB (EV102420_16_00380, A0A090V7S3), EV102420_09_01790 (A0A090VSM5)

Pathway: nitrate reduction (assimilation) (nitrogen metabolism) in Pseudescherichia vulneris NBRC 102420.
